Solute transport > carrier-mediated transport > MFS superfamily > molybdate anion transporter (MOT2)
Cardamine hirsuta, MapMan bin assignment (PLAZA 5.0)

Identifier: 24.2.2.15
Parent bin: Solute transport > carrier-mediated transport > MFS superfamily

Genes assigned to this bin (5):
- CARHR158250
- CARHR046260
- CARHR189070
- CARHR114450
- CARHR235440
